A KEGG organism pathway
Organism: Scardovia inopinata (Prokaryotes > Bacteria > Actinomycetota > Scardovia)
Genes are placed on KEGG's reference pathway by orthology. The organism may not use every step.

Reaction sequence 1 (genes listed for only part of it)
1) Pantothenate => D-4'-Phosphopantothenate. ATP + Pantothenate <=> ADP + D-4'-Phosphopantothenate (R03018, EC 2.7.1.33). Catalysed by type III pantothenate kinase: SCIP_0477.
2) D-4'-Phosphopantothenate => (R)-4'-Phosphopantothenoyl-L-cysteine. Reaction R04230 or R04231. No gene is listed for this step.
3) (R)-4'-Phosphopantothenoyl-L-cysteine => Pantetheine 4'-phosphate. Reaction R03269. No gene is listed for this step.
4) Pantetheine 4'-phosphate <=> Dephospho-CoA. ATP + Pantetheine 4'-phosphate <=> Diphosphate + Dephospho-CoA (R03035, EC 2.7.7.3). Catalysed by pantetheine-phosphate adenylyltransferase: SCIP_1129.
5) Dephospho-CoA => CoA. ATP + Dephospho-CoA <=> ADP + CoA (R00130, EC 2.7.1.24). Catalysed by dephospho-CoA kinase: SCIP_0542.

Further reactions
L-Valine <=> 3-Methyl-2-oxobutanoic acid. L-Valine + 2-Oxoglutarate <=> 3-Methyl-2-oxobutanoic acid + L-Glutamate (R01214, EC 2.6.1.42). Catalysed by branched-chain amino acid aminotransferase: SCIP_0989.
CoA + Apo-[acyl-carrier protein] => Acyl-carrier protein + Adenosine 3',5'-bisphosphate. CoA + Apo-[acyl-carrier protein] <=> Adenosine 3',5'-bisphosphate + Acyl-carrier protein (R01625, EC 2.7.8.7). Catalysed by holo-[acyl-carrier protein] synthase: SCIP_0277.
Pantetheine => Pantetheine 4'-phosphate. ATP + Pantetheine <=> ADP + Pantetheine 4'-phosphate (R02971, EC 2.7.1.33). Catalysed by type III pantothenate kinase: SCIP_0477.
N-((R)-Pantothenoyl)-L-cysteine => (R)-4'-Phosphopantothenoyl-L-cysteine. ATP + N-((R)-Pantothenoyl)-L-cysteine <=> ADP + (R)-4'-Phosphopantothenoyl-L-cysteine (R04391, EC 2.7.1.33). Catalysed by type III pantothenate kinase: SCIP_0477.

The pathway described above: Pantothenate and CoA biosynthesis - Scardovia inopinata
KEGG pathway sij00770
Class: Metabolism > Metabolism of cofactors and vitamins
